Glycine, serine and threonine metabolism - Nocardioides marmotae
KEGG pathway nmar00260
Organism: Nocardioides marmotae (Prokaryotes > Bacteria > Actinomycetota > Nocardioides)
Genes are placed on KEGG's reference pathway by orthology. The organism may not use every step.
Only part of this genome's gene assignments is listed here.
Class: Metabolism > Amino acid metabolism

## Glycine cleavage system (module M00621, complete in this genome)
(1) Glycine + Lipoylprotein <=> [Protein]-S8-aminomethyldihydrolipoyllysine + CO2 (R03425, EC 1.4.4.2). Catalysed by glycine cleavage system P protein (glycine dehydrogenase): gcvP (HPC71_11110).
(2) [Protein]-S8-aminomethyldihydrolipoyllysine + Tetrahydrofolate <=> Dihydrolipoylprotein + 5,10-Methylenetetrahydrofolate + Ammonia (R04125, EC 2.1.2.10). Catalysed by glycine cleavage system T protein (aminomethyltransferase): gcvT (HPC71_13195).
(3) Dihydrolipoylprotein => Lipoylprotein. Dihydrolipoylprotein + NAD+ <=> Lipoylprotein + NADH + H+ (R03815, EC 1.8.1.4). Catalysed by dihydrolipoyl dehydrogenase: lpdA (HPC71_13220), lpdA (HPC71_16560).
(4) From the substrate of step 2: Glycine + Tetrahydrofolate => Ammonia + 5,10-Methylenetetrahydrofolate. Glycine + Tetrahydrofolate + NAD+ <=> 5,10-Methylenetetrahydrofolate + Ammonia + CO2 + NADH + H+ (R01221, EC 1.4.1.27). Catalysed by glycine cleavage system P protein (glycine dehydrogenase): gcvP; dihydrolipoyl dehydrogenase: lpdA; glycine cleavage system T protein (aminomethyltransferase): gcvT; glycine cleavage system H protein: gcvH (HPC71_11135).

## Threonine biosynthesis, aspartate => homoserine => threonine (module M00018, partly present)
(1) L-Aspartate => 4-Phospho-L-aspartate. ATP + L-Aspartate <=> ADP + 4-Phospho-L-aspartate (R00480, EC 2.7.2.4). Catalysed by aspartate kinase: HPC71_00925.
(2) 4-Phospho-L-aspartate => L-Aspartate 4-semialdehyde. L-Aspartate 4-semialdehyde + Orthophosphate + NADP+ <=> 4-Phospho-L-aspartate + NADPH + H+ (R02291, EC 1.2.1.11). Catalysed by aspartate-semialdehyde dehydrogenase: HPC71_00930.
(3) L-Aspartate 4-semialdehyde <=> L-Homoserine. L-Homoserine + NAD+ <=> L-Aspartate 4-semialdehyde + NADH + H+ (R01773, EC 1.1.1.3). Catalysed by homoserine dehydrogenase: HPC71_15035. Alternatively: L-Homoserine + NADP+ <=> L-Aspartate 4-semialdehyde + NADPH + H+ (R01775, EC 1.1.1.3). Catalysed by homoserine dehydrogenase: HPC71_15035.
(4) L-Homoserine => O-Phospho-L-homoserine. Reaction R01771.
(5) O-Phospho-L-homoserine => L-Threonine. Reaction R01466.

## Serine biosynthesis, glycerate-3P => serine (module M00020, partly present)
(1) 3-Phospho-D-glycerate <=> 3-Phosphonooxypyruvate. 3-Phospho-D-glycerate + NAD+ <=> 3-Phosphonooxypyruvate + NADH + H+ (R01513, EC 1.1.1.95). Catalysed by D-3-phosphoglycerate dehydrogenase / 2-oxoglutarate reductase: serA (HPC71_17660).
(2) 3-Phosphonooxypyruvate <=> O-Phospho-L-serine. Reaction R04173.
(3) O-Phospho-L-serine => L-Serine. O-Phospho-L-serine + H2O <=> L-Serine + Orthophosphate (R00582, EC 3.1.3.3). Catalysed by phosphoserine phosphatase: serB (HPC71_10070).

## Further reactions
  N(alpha)-Acetyl-L-2,4-diaminobutyrate => L-2,4-Diaminobutanoate. N(alpha)-Acetyl-L-2,4-diaminobutyrate + H2O <=> L-2,4-Diaminobutanoate + Acetate (R09801, EC 3.5.1.125). Catalysed by N2-acetyl-L-2,4-diaminobutanoate deacetylase: HPC71_11370.
  (2S,3S)-2-Acetamido-3-hydroxy-4-aminobutyrate => 4-Amino-L-allothreonine. (2S,3S)-2-Acetamido-3-hydroxy-4-aminobutyrate + H2O <=> 4-Amino-L-allothreonine + Acetate (R13639, EC 3.5.1.125). Catalysed by N2-acetyl-L-2,4-diaminobutanoate deacetylase: HPC71_11370.
  L-Serine => L-Tryptophan. L-Serine + Indoleglycerol phosphate <=> L-Tryptophan + D-Glyceraldehyde 3-phosphate + H2O (R02722, EC 4.2.1.20). Catalysed by tryptophan synthase alpha chain: HPC71_08220; tryptophan synthase beta chain: trpB (HPC71_08215).
  2-Phospho-D-glycerate <=> 3-Phospho-D-glycerate (R01518, EC 5.4.2.11). Catalysed by 2,3-bisphosphoglycerate-dependent phosphoglycerate mutase: HPC71_18130.

## Modules complete in this genome
  Glycine cleavage system (M00621)
